A KEGG organism pathway
Organism: Dermatophagoides farinae (American house dust mite) (Eukaryotes > Animals > other Arthropods > Chelicerates)
Derived from the reference map by orthology, which does not show that the pathway is active here.
Only part of this genome's gene assignments is listed here.

Interactions and regulation (reference wiring, genes placed by orthology):
Key: -> activation, -| inhibition, => induced expression, =| repressed expression, --- binding, -+- dissociation, ..> indirect effect, -/- lost interaction, ... state change.
Cyanocobalamin/Methylcobalamin/Cobamide coenzyme --- 124497394 [MMACHC]

Genes:
124489845: multidrug resistance-associated protein 1-like [K05665; EC 7.6.2.3]
124490373: multidrug resistance-associated protein 1-like isoform X1 [K05665; EC 7.6.2.3]
124498779: multidrug resistance-associated protein 1-like isoform X1 [K05665; EC 7.6.2.3]
124494133: lysosomal cobalamin transporter ABCD4-like [K05678; EC 7.6.2.8]
124490215: scavenger receptor class B member 1-like [K13885]
124490307: uncharacterized protein LOC124490307 [K13885]
124491046: scavenger receptor class B member 1-like isoform X1 [K13885]
124493871: scavenger receptor class B member 1-like [K13885]
124494796: sensory neuron membrane protein 2-like [K13885]
124492721: pancreatic triacylglycerol lipase-like [K14073; EC 3.1.1.3]
124495702: pancreatic triacylglycerol lipase-like [K14073; EC 3.1.1.3]
124495964: pancreatic triacylglycerol lipase-like [K14073; EC 3.1.1.3]
124495965: pancreatic triacylglycerol lipase-like [K14073; EC 3.1.1.3]
124499129: pancreatic lipase-related protein 2-like isoform X1 [K14073; EC 3.1.1.3]
124493944: solute carrier family 46 member 3-like [K14613]
124498617: solute carrier family 46 member 3-like [K14613]
124499667: probable lysosomal cobalamin transporter isoform X1 [K14617]
142597295: LMBR1 domain-containing protein 1 [K14617]
124497394: cyanocobalamin reductase / alkylcobalamin dealkylase-like isoform X1 [K14618; EC 1.16.1.6, 2.5.1.151]
Rift (124496898): riboflavin transporter 2 [K14620]
124499506: protein amnionless [K18259]

Name of this pathway: Vitamin digestion and absorption - Dermatophagoides farinae (American house dust mite)
KEGG pathway dfr04977
Class: Organismal Systems > Digestive system
